Organism: Tripterygium wilfordii
Source: MapMan bin assignment (PLAZA 5.0)

Genes assigned to this bin (1):
- TWI59G0906

MapMan bin: Cell cycle organisation > mitosis and meiosis > sister chromatid separation > cohesin regulator complex > component SCC3
Identifier: 13.3.4.1.5
Parent bin: Cell cycle organisation > mitosis and meiosis > sister chromatid separation > cohesin regulator complex
